# RNA processing > RNA modification > tRNA methylation > tRNA guanosine-methyltransferase (TRM10)

Organism: Eucalyptus grandis
Source: MapMan bin assignment (PLAZA 5.0)

Genes assigned to this bin (1):
- LOC104445589 (tRNA (guanine(9)-N1)-methyltransferase)

Identifier: 16.5.7.11
Parent bin: RNA processing > RNA modification > tRNA methylation
